A KEGG organism pathway
Organism: Schizosaccharomyces pombe (fission yeast) (Eukaryotes > Fungi > Ascomycetes > Schizosaccharomycetes)
The steps and any description are KEGG's general ones. This genome's genes are matched to them by orthology.

Reaction sequence 1:
Step 1: Glycine => 5-Aminolevulinate. Succinyl-CoA + Glycine <=> 5-Aminolevulinate + CoA + CO2 (R00830, EC 2.3.1.37). Catalysed by 5-aminolevulinate synthase: hem1 (2542028).
Step 2: 5-Aminolevulinate => Porphobilinogen. 2 5-Aminolevulinate <=> Porphobilinogen + 2 H2O (R00036, EC 4.2.1.24). Catalysed by porphobilinogen synthase: hem2 (2542373).
Step 3: Porphobilinogen => Hydroxymethylbilane. 4 Porphobilinogen + H2O <=> Hydroxymethylbilane + 4 Ammonia (R00084, EC 2.5.1.61). Catalysed by hydroxymethylbilane synthase: hem3 (3361383).
Step 4: Hydroxymethylbilane => Uroporphyrinogen III. Hydroxymethylbilane <=> Uroporphyrinogen III + H2O (R03165, EC 4.2.1.75). Catalysed by uroporphyrinogen-III synthase: hem4 (2543161).
Step 5: Uroporphyrinogen III => Coproporphyrinogen III. Uroporphyrinogen III <=> Coproporphyrinogen III + 4 CO2 (R03197, EC 4.1.1.37). Catalysed by uroporphyrinogen decarboxylase: hem12 (2539032).
Step 6: Coproporphyrinogen III => Protoporphyrinogen IX. Coproporphyrinogen III + Oxygen <=> Protoporphyrinogen IX + 2 CO2 + 2 H2O (R03220, EC 1.3.3.3). Catalysed by coproporphyrinogen III oxidase: hem13 (2541934).
Step 7: Protoporphyrinogen IX => Protoporphyrin. Protoporphyrinogen IX + 3 Oxygen <=> Protoporphyrin + 3 Hydrogen peroxide (R03222, EC 1.3.3.4). Catalysed by protoporphyrinogen/coproporphyrinogen III oxidase: hem14 (2541631).
Step 8: Protoporphyrin => Heme. Protoporphyrin + Fe2+ <=> Heme + 2 H+ (R00310, EC 4.98.1.1). Catalysed by protoporphyrin/coproporphyrin ferrochelatase: hem15 (2539199).

Reaction sequence 2 (genes listed for only part of it):
Step 1: L-Glutamate => L-Glutamyl-tRNA(Glu). tRNA(Glu) + L-Glutamate + ATP <=> L-Glutamyl-tRNA(Glu) + Diphosphate + AMP (R05578, EC 6.1.1.17). Catalysed by glutamyl-tRNA synthetase: gus1 (2542408), mse1 (2543394).
Step 2: L-Glutamyl-tRNA(Glu) => (S)-4-Amino-5-oxopentanoate. Reaction R04109. No gene is listed for this step.
Step 3: (S)-4-Amino-5-oxopentanoate => 5-Aminolevulinate. 5-Aminolevulinate <=> (S)-4-Amino-5-oxopentanoate (R02272, EC 5.4.3.8). Catalysed by glutamate-1-semialdehyde 2,1-aminomutase: SPOM_SPCC417.11C (2539111).
Step 4: 5-Aminolevulinate => Porphobilinogen. Reaction R00036 (hem2), as in step 2 of reaction sequence 1.
Step 5: Porphobilinogen => Hydroxymethylbilane. Reaction R00084 (hem3), as in step 3 of reaction sequence 1.
Step 6: Hydroxymethylbilane => Uroporphyrinogen III. Reaction R03165 (hem4), as in step 4 of reaction sequence 1.
Step 7: Uroporphyrinogen III => Coproporphyrinogen III. Reaction R03197 (hem12), as in step 5 of reaction sequence 1.
Step 8: Coproporphyrinogen III => Protoporphyrinogen IX. Reaction R03220 (hem13), as in step 6 of reaction sequence 1.
Step 9: Protoporphyrinogen IX => Protoporphyrin. Reaction R03222 (hem14), as in step 7 of reaction sequence 1.
Step 10: Protoporphyrin => Heme. Reaction R00310 (hem15), as in step 8 of reaction sequence 1.

Reaction sequence 3 (genes listed for only part of it):
Step 1: L-Glutamyl-tRNA(Glu) => (S)-4-Amino-5-oxopentanoate. Reaction R04109. No gene is listed for this step.
Step 2: (S)-4-Amino-5-oxopentanoate => 5-Aminolevulinate. Reaction R02272 (SPOM_SPCC417.11C), as in step 3 of reaction sequence 2.
Step 3: 5-Aminolevulinate => Porphobilinogen. Reaction R00036 (hem2), as in step 2 of reaction sequence 1.
Step 4: Porphobilinogen => Hydroxymethylbilane. Reaction R00084 (hem3), as in step 3 of reaction sequence 1.
Step 5: Hydroxymethylbilane => Uroporphyrinogen III. Reaction R03165 (hem4), as in step 4 of reaction sequence 1.
Step 6: Uroporphyrinogen III => Precorrin 2. 2 S-Adenosyl-L-methionine + Uroporphyrinogen III <=> 2 S-Adenosyl-L-homocysteine + Precorrin 2 (R03194, EC 2.1.1.107). Catalysed by uroporphyrin-III C-methyltransferase: met1 (2538945).
Step 7: Precorrin 2 => Sirohydrochlorin. Precorrin 2 + NAD+ <=> Sirohydrochlorin + NADH + H+ (R03947, EC 1.3.1.76). Catalysed by precorrin-2 dehydrogenase / sirohydrochlorin ferrochelatase: met8 (2543624).
Step 8: Sirohydrochlorin => Siroheme. Siroheme + 2 H+ <=> Fe2+ + Sirohydrochlorin (R02864, EC 4.99.1.4). Catalysed by precorrin-2 dehydrogenase / sirohydrochlorin ferrochelatase: met8.

Reaction sequence 4 (genes listed for only part of it):
Step 1: L-Glutamyl-tRNA(Glu) => (S)-4-Amino-5-oxopentanoate. Reaction R04109. No gene is listed for this step.
Step 2: (S)-4-Amino-5-oxopentanoate => 5-Aminolevulinate. Reaction R02272 (SPOM_SPCC417.11C), as in step 3 of reaction sequence 2.
Step 3: 5-Aminolevulinate => Porphobilinogen. Reaction R00036 (hem2), as in step 2 of reaction sequence 1.
Step 4: Porphobilinogen => Hydroxymethylbilane. Reaction R00084 (hem3), as in step 3 of reaction sequence 1.
Step 5: Hydroxymethylbilane => Uroporphyrinogen III. Reaction R03165 (hem4), as in step 4 of reaction sequence 1.
Step 6: Uroporphyrinogen III => Coproporphyrinogen III. Reaction R03197 (hem12), as in step 5 of reaction sequence 1.
Step 7: Coproporphyrinogen III => Coproporphyrin III. Coproporphyrinogen III + 3 Oxygen <=> Coproporphyrin III + 3 Hydrogen peroxide (R04178, EC 1.3.3.15). Catalysed by protoporphyrinogen/coproporphyrinogen III oxidase: hem14.
Step 8: Coproporphyrin III => Fe-coproporphyrin III. Fe-coproporphyrin III + 2 H+ <=> Coproporphyrin III + Fe2+ (R11329, EC 4.99.1.9). Catalysed by protoporphyrin/coproporphyrin ferrochelatase: hem15.
Step 9: Fe-coproporphyrin III => Heme. Reaction R11522. No gene is listed for this step.

Further reactions:
  Uroporphyrinogen I => Coproporphyrinogen I. Uroporphyrinogen I <=> Coproporphyrinogen I + 4 CO2 (R04972, EC 4.1.1.37). Catalysed by uroporphyrinogen decarboxylase: hem12.
  Fe2+ => Fe3+. Oxygen + 4 Fe2+ + 4 H+ <=> 4 Fe3+ + 2 H2O (R00078, EC 1.16.3.1). Catalysed by frataxin: fxn1 (2539143).
  Heme => Cytochrome c. Cytochrome c <=> Apocytochrome c + Heme (R02480, EC 4.4.1.17). Catalysed by cytochrome c heme-lyase: cyc3 (2540445), cyt2 (2541462).
  Heme => Heme O. Heme + H2O + trans,trans-Farnesyl diphosphate <=> Heme O + Diphosphate (R07411, EC 2.5.1.141). Catalysed by heme o synthase: cox10 (2540944).
  Heme O => Heme A. Heme O + H2O + 2 Acceptor <=> Heme A + 2 Reduced acceptor (R07412, EC 1.17.99.9). Catalysed by heme a synthase: etp1 (2541839).

Compounds on the reference map, across all species:
L-Glutamate; Heme; Glycine; L-Threonine; Cobamide coenzyme; 5-Aminolevulinate; Bilirubin; Biliverdin; Cytochrome c; Cob(II)alamin; Siroheme; Cob(I)alamin; Porphobilinogen; Aquacob(III)alamin; Hydroxymethylbilane; Uroporphyrinogen III; Protoporphyrinogen IX; Hemoglobin; Chlorophyllide; Protoporphyrin; Precorrin 2; Uroporphyrin III; 4,5-Dioxopentanoate; Cyanocobalamin; Protochlorophyllide; L-Glutamyl-tRNA(Glu); Transferrin[Fe(II)]2; Dimethylbenzimidazole; Transferrin[Fe(III)]2; (R)-1-Aminopropan-2-ol; Coproporphyrinogen III; Aminoimidazole ribotide; Magnesium protoporphyrin; (S)-4-Amino-5-oxopentanoate; D-1-Aminopropan-2-ol O-phosphate; Magnesium protoporphyrin monomethyl ester; N1-(5-Phospho-alpha-D-ribosyl)-5,6-dimethylbenzimidazole; Chlorophyll a; Chlorophyll b; Uroporphyrinogen I; Uroporphyrin I; Coproporphyrinogen I; Coproporphyrin I; Coproporphyrin III; Precorrin 3A; Cobyrinate; Cobinamide; alpha-Ribazole; Coenzyme F430; Sirohydrochlorin; Apoferritin; Apotransferrin; Oxyhemoglobin; Myoglobin; Cytochrome a; Catalase; Peroxidase; (3Z)-Phycocyanobilin; Bilirubin beta-diglucuronide; L-Urobilinogen; I-Urobilinogen; D-Urobilinogen; L-Urobilin; Urobilin; D-Urobilin; Pheophytin a; Bacteriopheophytin; (3Z)-Phycoerythrobilin; (3Z)-Phytochromobilin; Precorrin 6Y; Precorrin 6X; Hydrogenobyrinate; Precorrin 3B; Precorrin 4; Precorrin 8X; Precorrin 5; Hydrogenobyrinate a,c diamide; Cob(II)yrinate a,c diamide; Cob(I)yrinate a,c diamide; Adenosyl cobyrinate a,c diamide; Adenosyl cobyrinate hexaamide; Adenosyl cobinamide; Adenosyl cobinamide phosphate; Adenosine-GDP-cobinamide; Bacteriochlorophyll a; Bacteriochlorophyll b; Cobalt-sirohydrochlorin; Cobalt-precorrin 4; Cobalt-precorrin 6; Cobalt-dihydro-precorrin 6; Cobalt-precorrin 8; 15,16-Dihydrobiliverdin; 13(1)-Hydroxy-magnesium-protoporphyrin IX 13-monomethyl ester; 13(1)-Oxo-magnesium-protoporphyrin IX 13-monomethyl ester; Divinylprotochlorophyllide; Divinyl chlorophyllide a; Divinylchlorophyll a; Zn-Bacteriochlorophyll a; L-Threonine O-3-phosphate; Fe2+; Fe3+; Heme A; Heme O; Cobalt-precorrin 5A; Cobalt-precorrin 5B; Cobalt-precorrin 7; 7(1)-Hydroxychlorophyllide a; Chlorophyllide b; Cobalt-factor III; Pheophorbide a; Red chlorophyll catabolite; Pyropheophorbide a; Primary fluorescent chlorophyll catabolite; 7(1)-Hydroxychlorophyll a; 3-Vinylbacteriochlorophyllide a; 3-Hydroxyethylbacteriochlorophyllide a; 3-Hydroxyethylchlorophyllide a; Bacteriochlorophyllide a; Bacteriochlorophyllide b; 8-Ethyl-12-methyl-3-vinylbacteriochlorophyllide d; Bacteriochlorophyllide d; Bacteriochlorophyllide c; Bacteriochlorophyll d; Bacteriochlorophyll c; Ferritin; 5-Oxo-delta-bilirubin; Geranylgeranyl bacteriochlorophyllide a; Fe-coproporphyrin III; 8,12-Diethyl-3-vinylbacteriochlorophyllide d; 12-Ethyl-8-propyl-3-vinylbacteriochlorophyllide d; 12-Ethyl-8-isobutyl-3-vinylbacteriochlorophyllide d; 8-Ethyl-12-methylbacteriochlorophyllide d; 8,12-Diethylbacteriochlorophyllide d; 12-Ethyl-8-propylbacteriochlorophyllide d; 12-Ethyl-8-isobutylbacteriochlorophyllide d; Geranylgeranyl bacteriochlorophyllide b; Nickel-sirohydrochlorin; Nickel-sirohydrochlorin a,c-diamide; 15,17(3)-Seco-F430-17(3)-acid; Bacteriochlorophyllide e; Biliverdin-IX-delta; Biliverdin-IX-beta; 5-Hydroxybenzimidazole; 12,18-Didecarboxysiroheme; Dihydro-heme d1; Heme d1; 5-Methoxybenzimidazole; 5-Methoxy-6-methylbenzimidazole

The pathway described above: Porphyrin metabolism - Schizosaccharomyces pombe (fission yeast)
KEGG pathway spo00860
Class: Metabolism > Metabolism of cofactors and vitamins

Porphyrins are a group of chemical compounds with the backbone ring structure consisting of four linked pyrrole units. Metal complexes of porphyrins, as well as those of corrinoids with the one-carbon shorter ring structure, play important biological roles. They include iron-containing heme, magnesium-containing chlorophyll, nickel-containing coenzyme F430 and cobalt-containing cobamide (such as vitamin B12 coenzyme) as shown in this map.

Modules complete in this genome:
  Heme biosynthesis, animals and fungi, glycine => heme (M00868)

Related pathways:
  Purine metabolism; Alanine, aspartate and glutamate metabolism; Glycine, serine and threonine metabolism; Riboflavin metabolism

References:
  Woodcock SC et al. Effect of mutations in the transmethylase and dehydrogenase/chelatase domains of sirohaem synthase (CysG) on sirohaem and cobalamin biosynthesis. Biochem J 330:121-9 (1998) PMID:9461500
  Johansson P and Hederstedt L. Organization of genes for tetrapyrrole biosynthesis in gram--positive bacteria. Microbiology 145 ( Pt 3):529-38 (1999) doi:10.1099/13500872-145-3-529
  Maggio-Hall LA and Escalante-Semerena JC. In vitro synthesis of the nucleotide loop of cobalamin by Salmonella typhimurium enzymes. Proc Natl Acad Sci USA 96:11798-803 (1999) doi:10.1073/pnas.96.21.11798
  Roper JM et al. The enigma of cobalamin (Vitamin B12) biosynthesis in Porphyromonas gingivalis. Identification and characterization of a functional corrin pathway. J Biol Chem 275:40316-23 (2000) doi:10.1074/jbc.M007146200
  Scott AI and Roessner CA. Biosynthesis of cobalamin (vitamin B(12)). Biochem Soc Trans 30:613-20 (2002) doi:10.1042/bst0300613
  Warren MJ et al. The biosynthesis of adenosylcobalamin (vitamin B12). Nat Prod Rep 19:390-412 (2002) doi:10.1039/b108967f
  Roessner CA et al. Isolation and characterization of 14 additional genes specifying the anaerobic biosynthesis of cobalamin (vitamin B12) in Propionibacterium freudenreichii (P. shermanii). Microbiology 148:1845-53 (2002) doi:10.1099/00221287-148-6-1845
  Frankenberg N et al. Functional genomic analysis of the HY2 family of ferredoxin-dependent bilin reductases from oxygenic photosynthetic organisms. Plant Cell 13:965-78 (2001) doi:10.1105/tpc.13.4.965
  Chew AG and Bryant DA. Chlorophyll biosynthesis in bacteria: the origins of structural and functional diversity. Annu Rev Microbiol 61:113-29 (2007) doi:10.1146/annurev.micro.61.080706.093242
  Frigaard NU et al. Chlorobium tepidum: insights into the structure, physiology, and metabolism of a green sulfur bacterium derived from the complete genome sequence. Photosynth Res 78:93-117 (2003) doi:10.1023/B:PRES.0000004310.96189.b4
  Deery E et al. An enzyme-trap approach allows isolation of intermediates in cobalamin biosynthesis. Nat Chem Biol 8:933-40 (2012) doi:10.1038/nchembio.1086
  Moore SJ et al. Elucidation of the anaerobic pathway for the corrin component of cobalamin (vitamin B12). Proc Natl Acad Sci U S A 110:14906-11 (2013) doi:10.1073/pnas.1308098110
